Two-component system - Umezawaea sp. Da 62-37
KEGG pathway ume02020
Organism: Umezawaea sp. Da 62-37 (Prokaryotes > Bacteria > Actinomycetota > Umezawaea)
The steps and any description are KEGG's general ones. This genome's genes are matched to them by orthology.
Class: Environmental Information Processing > Signal transduction

## Interactions and regulation (reference wiring, genes placed by orthology)
Key: -> activation, -| inhibition, => induced expression, =| repressed expression, --- binding, -+- dissociation, ..> indirect effect, -/- lost interaction, ... state change.
Orthophosphate is linked to RM788_23120 [senX3] (relation type not given)
RM788_23120 [senX3] -> RM788_23115 [regX3] (phosphorylation)
RM788_23115 [regX3] => pstS; RM788_23120 [senX3]
Potassium cation -> RM788_17025 [kdpD]
RM788_17025 [kdpD] -> RM788_17020 [kdpE] (phosphorylation)
RM788_17020 [kdpE] => kdpA; kdpB; kdpC
RM788_35115 [desK]/RM788_35260 [desK]/RM788_40645 [desK] -> RM788_35120 [desR]/RM788_35255 [desR]/RM788_40650 [desR] (phosphorylation)
RM788_15230 [mprB]/RM788_28640 [mprB]/RM788_45440 [mprB] -> RM788_15235 [mprA]/RM788_28635 [mprA]/RM788_45445 [mprA] (phosphorylation)
RM788_15235 [mprA]/RM788_28635 [mprA]/RM788_45445 [mprA] => RM788_20035 [pepD]/RM788_28675 [pepD]
CO is linked to RM788_04035 [devS] group (RM788_04035 [devS], RM788_10230 [devS], RM788_17955 [devS], RM788_25795 [devS], RM788_42535 [devS], RM788_42745 [devS]) (relation type not given)
RM788_04035 [devS] group -> RM788_04030 [devR] group (RM788_04030 [devR], RM788_10225 [devR], RM788_17950 [devR], RM788_25810 [devR], RM788_42750 [devR]) (phosphorylation)
Nitric oxide is linked to RM788_04035 [devS] group (relation type not given)
mtrB group (mtrB, RM788_05350 [mtrB], RM788_47025 [mtrB], RM788_47690 [mtrB]) -> mtrA (phosphorylation)
mtrA => dnaA
RM788_16850 [glnD] -> RM788_16855 [glnB]
RM788_01990 [vanSAc] -> RM788_01985 [vanRAc] (phosphorylation)
RM788_01985 [vanRAc] => RM788_01745 [vanX]/RM788_23230 [vanX]/RM788_51140 [vanX]

## Genes
RM788_02920: alkaline phosphatase D family protein [K01113; EC 3.1.3.1]
RM788_34555: alkaline phosphatase D family protein [K01113; EC 3.1.3.1]
RM788_39730: alkaline phosphatase D family protein [K01113; EC 3.1.3.1]
RM788_23120: ATP-binding protein [K07768; EC 2.7.13.3]
RM788_23115: response regulator transcription factor [K07776]
pstS (RM788_23555): phosphate ABC transporter substrate-binding protein PstS [K02040]
RM788_30015: trypsin-like peptidase domain-containing protein [K04771; EC 3.4.21.107]
RM788_16735: FliA/WhiG family RNA polymerase sigma factor [K02405]
RM788_17025: DUF4118 domain-containing protein [K07646; EC 2.7.13.3]
RM788_17020: response regulator [K07667]
kdpA (RM788_49410): potassium-transporting ATPase subunit KdpA [K01546]
kdpB (RM788_49415): potassium-transporting ATPase subunit KdpB [K01547; EC 7.2.2.6]
kdpC (RM788_49420): K(+)-transporting ATPase subunit C [K01548]
RM788_00680: tripartite tricarboxylate transporter permease [K07793]
RM788_00685: tripartite tricarboxylate transporter TctB family protein [K07794]
RM788_00690: tripartite tricarboxylate transporter substrate-binding protein [K07795]
RM788_39885: COX15/CtaA family protein [K02259; EC 1.17.99.9]
RM788_15230: HAMP domain-containing sensor histidine kinase [K07653; EC 2.7.13.3]
RM788_28640: HAMP domain-containing sensor histidine kinase [K07653; EC 2.7.13.3]
RM788_45440: HAMP domain-containing sensor histidine kinase [K07653; EC 2.7.13.3]
RM788_15235: response regulator transcription factor [K07669]
RM788_28635: response regulator transcription factor [K07669]
RM788_45445: response regulator transcription factor [K07669]
RM788_20035: trypsin-like peptidase domain-containing protein [K08372; EC 3.4.21.-]
RM788_28675: trypsin-like peptidase domain-containing protein [K08372; EC 3.4.21.-]
RM788_05350: HAMP domain-containing sensor histidine kinase [K07654; EC 2.7.13.3]
mtrB (RM788_20575): MtrAB system histidine kinase MtrB [K07654; EC 2.7.13.3]
RM788_47025: HAMP domain-containing sensor histidine kinase [K07654; EC 2.7.13.3]
RM788_47690: HAMP domain-containing sensor histidine kinase [K07654; EC 2.7.13.3]
mtrA (RM788_20580): MtrAB system response regulator MtrA [K07670]
dnaA (RM788_25135): chromosomal replication initiator protein DnaA [K02313]
RM788_01990: HAMP domain-containing sensor histidine kinase [K18351; EC 2.7.13.3]
RM788_01985: response regulator transcription factor [K18352]
RM788_01745: M15 family metallopeptidase [K08641; EC 3.4.13.22]
RM788_23230: M15 family metallopeptidase [K08641; EC 3.4.13.22]
RM788_51140: M15 family metallopeptidase [K08641; EC 3.4.13.22]
RM788_18745: lantibiotic dehydratase [K20483; EC 3.13.2.4]
RM788_33255: lantibiotic dehydratase [K20483; EC 3.13.2.4]
RM788_37900: lantibiotic dehydratase [K20483; EC 3.13.2.4]
RM788_43995: lantibiotic dehydratase [K20483; EC 3.13.2.4]
RM788_18740: lanthionine synthetase C family protein [K20484; EC 3.13.2.4]
fxlM (RM788_33250): methyltransferase, FxLD system [K20484; EC 3.13.2.4]
RM788_37910: lanthionine synthetase C family protein [K20484; EC 3.13.2.4]
RM788_44000: lanthionine synthetase C family protein [K20484; EC 3.13.2.4]
RM788_30060: CoA ester lyase [K01644; EC 4.1.3.34]
RM788_20380: malic enzyme-like NAD(P)-binding protein [K00027; EC 1.1.1.38]
RM788_27765: NAD-dependent malic enzyme [K00027; EC 1.1.1.38]
RM788_06670: response regulator transcription factor [K07684]
RM788_35115: sensor histidine kinase [K07778; EC 2.7.13.3]
RM788_35260: histidine kinase [K07778; EC 2.7.13.3]
RM788_40645: sensor histidine kinase [K07778; EC 2.7.13.3]
RM788_35120: response regulator transcription factor [K07693]
RM788_35255: response regulator transcription factor [K07693]
RM788_40650: response regulator transcription factor [K07693]
RM788_04035: GAF domain-containing sensor histidine kinase [K07682; EC 2.7.13.3]
RM788_10230: GAF domain-containing sensor histidine kinase [K07682; EC 2.7.13.3]
RM788_17955: GAF domain-containing protein [K07682; EC 2.7.13.3]
RM788_25795: sensor histidine kinase [K07682; EC 2.7.13.3]
RM788_42535: GAF domain-containing protein [K07682; EC 2.7.13.3]
RM788_42745: GAF domain-containing sensor histidine kinase [K07682; EC 2.7.13.3]
RM788_04030: response regulator transcription factor [K07695]
RM788_10225: response regulator transcription factor [K07695]
RM788_17950: response regulator transcription factor [K07695]
RM788_25810: response regulator transcription factor [K07695]
RM788_42750: response regulator transcription factor [K07695]
RM788_18555: hypothetical protein [K02651]
RM788_18585: ATPase, T2SS/T4P/T4SS family [K02283; EC 7.4.2.8]
RM788_26760: TadA family conjugal transfer-associated ATPase [K02283; EC 7.4.2.8]
RM788_18580: type II secretion system F family protein [K12510]
RM788_26765: type II secretion system F family protein [K12510]
RM788_18560: type II secretion system F family protein [K12511]
RM788_26770: type II secretion system F family protein [K12511]
RM788_16850: [protein-PII] uridylyltransferase [K00990; EC 2.7.7.59]
RM788_16855: P-II family nitrogen regulator [K04751]
RM788_01875: glutamine synthetase family protein [K01915; EC 6.3.1.2]
RM788_07205: glutamine synthetase family protein [K01915; EC 6.3.1.2]
RM788_11160: glutamine synthetase family protein [K01915; EC 6.3.1.2]
RM788_30650: glutamine synthetase family protein [K01915; EC 6.3.1.2]
glnA (RM788_30730): type I glutamate--ammonia ligase [K01915; EC 6.3.1.2]
RM788_15295: acetyl-CoA C-acetyltransferase [K00626; EC 2.3.1.9]
RM788_17970: acetyl-CoA C-acetyltransferase [K00626; EC 2.3.1.9]
RM788_24440: acetyl-CoA C-acetyltransferase [K00626; EC 2.3.1.9]
RM788_29440: acetyl-CoA C-acetyltransferase [K00626; EC 2.3.1.9]
RM788_50445: acetyl-CoA acetyltransferase [K00626; EC 2.3.1.9]
dctA (RM788_15480): C4-dicarboxylate transporter DctA [K11103]
RM788_40740: cation:dicarboxylase symporter family transporter [K11103]
RM788_46780: CheR family methyltransferase [K00575; EC 2.1.1.80]
RM788_46770: chemotaxis protein CheB [K03412; EC 3.1.1.61, 3.5.1.44]
RM788_26640: Crp/Fnr family transcriptional regulator [K10914]
RM788_31990: Crp/Fnr family transcriptional regulator [K10914]
RM788_33645: Crp/Fnr family transcriptional regulator [K10914]
RM788_35220: Crp/Fnr family transcriptional regulator [K10914]
RM788_51490: Crp/Fnr family transcriptional regulator [K10914]
RM788_25780: cytochrome ubiquinol oxidase subunit I [K00425; EC 7.1.1.7]
RM788_29915: cytochrome ubiquinol oxidase subunit I [K00425; EC 7.1.1.7]
cydB (RM788_25785): cytochrome d ubiquinol oxidase subunit II [K00426; EC 7.1.1.7]
RM788_30495: low molecular weight protein-tyrosine-phosphatase [K25307; EC 3.1.3.48]
wecB (RM788_09615): UDP-N-acetylglucosamine 2-epimerase (non-hydrolyzing) [K01791; EC 5.1.3.14]
wecB (RM788_31610): UDP-N-acetylglucosamine 2-epimerase (non-hydrolyzing) [K01791; EC 5.1.3.14]
wecB (RM788_41750): UDP-N-acetylglucosamine 2-epimerase (non-hydrolyzing) [K01791; EC 5.1.3.14]
RM788_50205: pectinesterase family protein [K01051; EC 3.1.1.11]
RM788_50660: pectinesterase family protein [K01051; EC 3.1.1.11]
RM788_50665: RICIN domain-containing protein [K01051; EC 3.1.1.11]
RM788_01070: cellulase family glycosylhydrolase [K01179; EC 3.2.1.4]
RM788_02735: glycoside hydrolase family 6 protein [K01179; EC 3.2.1.4]
RM788_05385: cellulase family glycosylhydrolase [K01179; EC 3.2.1.4]
RM788_07725: glycoside hydrolase family 9 protein [K01179; EC 3.2.1.4]
RM788_07745: glycoside hydrolase family 6 protein [K01179; EC 3.2.1.4]
RM788_08660: glycoside hydrolase family 9 protein [K01179; EC 3.2.1.4]
RM788_17500: glycoside hydrolase family 9 protein [K01179; EC 3.2.1.4]
RM788_44345: glycoside hydrolase family 6 protein [K01179; EC 3.2.1.4]
RM788_47885: glycoside hydrolase family 9 protein [K01179; EC 3.2.1.4]
RM788_47890: glycoside hydrolase family 6 protein [K01179; EC 3.2.1.4]
RM788_08855: glycoside hydrolase family 6 protein [K19668; EC 3.2.1.91]
